Glycine, serine and threonine metabolism in Chitinimonas koreensis DSM 17726
Subsystem of EMBL GEMs Chitinimonas koreensis DSM 17726, a genome-scale metabolic model of Chitinimonas koreensis DSM 17726. It holds 3 reactions and 2 genes.
The model file names no subsystems; reactions are grouped by the subsystem or pathway that their identifiers have in BiGG, VMH, KEGG or MetaCyc, so a group may be only a fragment of its pathway.

- Betaine aldehyde + H2O + NAD+ → Glycine betaine + 2 H+ + NADH in the cytosol. Betaine-aldehyde dehydrogenase (EC 1.2.1.8), no gene assigned.
- Hydrogen sulfide + L-Serine → L-Cysteine + H2O in the cytosol. L-cysteine (EC 4.2.1.22), encoded by WP_084300526.1.
- L-Serine → H+ + Pyruvate + Ammonia in the cytosol. SER AL (EC 4.3.1.19), encoded by WP_028447653.1.